Organism: Lautropia mirabilis NCTC12852, genome GCF_900637555.1 (Betaproteobacteria); 10 of 11 orthologous groups of one pathway present.

- MurA, UDP-N-acetylglucosamine enolpyruvyl transferase (COG0766; EC 2.5.1.7): EL249_RS00725 (WP_005674994.1, 422 aa)
- MurB, UDP-N-acetylmuramate dehydrogenase (COG0812; 1.3.1.98): EL249_RS07205 (WP_005673427.1, 361 aa)
- MurC, UDP-N-acetylmuramate-alanine ligase (COG0773; EC 6.3.2.8): EL249_RS04195 (WP_005674154.1, 489 aa), EL249_RS04725 (WP_005674025.1, 461 aa)
- MurD, UDP-N-acetylmuramoylalanine-D-glutamate ligase (COG0771; EC 6.3.2.9): EL249_RS04180 (WP_040531686.1, 550 aa)
- MurE, UDP-N-acetylmuramyl tripeptide synthase (COG0769; EC 6.3.2.13): EL249_RS13470 (WP_005674160.1, 679 aa)
- MurF, UDP-N-acetylmuramyl pentapeptide synthase (COG0770; EC 6.3.2.10): EL249_RS04170 (WP_005674159.1, 471 aa)
- Rfe, UDP-N-acetylmuramyl pentapeptide phosphotransferase/UDP-N-acetylglucosamine-1-phosphate transferase (COG0472; EC 2.7.8.13): EL249_RS01450 (WP_005674815.1, 407 aa), EL249_RS04175 (WP_005674158.1, 389 aa), EL249_RS12735 (WP_005671738.1, 446 aa)
- MurG, UDP-N-acetylglucosamine:LPS N-acetylglucosamine transferase (COG0707; EC 2.4.1.227): EL249_RS04190 (WP_005674155.1, 355 aa)
- DdlA, D-alanine-D-alanine ligase (COG1181; EC 6.3.2.4): EL249_RS04200 (WP_005674153.1, 334 aa)
- Alr, Alanine racemase (COG0787; EC 5.1.1.1): EL249_RS09315 (WP_040530860.1, 372 aa)
Not found in this genome: MurI (COG0796)

Pathway or system: Mureine biosynthesis.
